A KEGG organism pathway
Organism: Bombus huntii (Hunt bumble bee) (Eukaryotes > Animals > Insects > Hymenoptera)
Derived from the reference map by orthology, which does not show that the pathway is active here.

[Reaction sequence 1]
1. L-Ornithine <=> L-Glutamate 5-semialdehyde. L-Ornithine + 2-Oxoglutarate <=> L-Glutamate 5-semialdehyde + L-Glutamate (R00667, EC 2.6.1.13). Catalysed by ornithine--oxo-acid transaminase: 126870776, 126870782.
2. L-Glutamate 5-semialdehyde <=> (S)-1-Pyrroline-5-carboxylate. L-Glutamate 5-semialdehyde <=> (S)-1-Pyrroline-5-carboxylate + H2O (R03314). Non-enzymatic.
3. (S)-1-Pyrroline-5-carboxylate <=> L-Proline. L-Proline + NAD+ <=> (S)-1-Pyrroline-5-carboxylate + NADH + H+ (R01248, EC 1.5.1.2). Catalysed by pyrroline-5-carboxylate reductase: P5cr (126867915), 126871377, 126871379. Alternatively: L-Proline + NADP+ <=> (S)-1-Pyrroline-5-carboxylate + NADPH + H+ (R01251, EC 1.5.1.2). Catalysed by pyrroline-5-carboxylate reductase: P5cr, 126871377, 126871379.
4. L-Proline => (S)-1-Pyrroline-5-carboxylate. L-Proline + Quinone <=> (S)-1-Pyrroline-5-carboxylate + Hydroquinone (R01253, EC 1.5.5.2). Catalysed by proline dehydrogenase: slgA (126867765).

[Reaction sequence 2]
1. L-Glutamate => L-Glutamyl 5-phosphate. ATP + L-Glutamate <=> ADP + L-Glutamyl 5-phosphate (R00239, EC 2.7.2.11). Catalysed by delta-1-pyrroline-5-carboxylate synthetase: P5CS (126869127).
2. L-Glutamyl 5-phosphate => L-Glutamate 5-semialdehyde. L-Glutamate 5-semialdehyde + Orthophosphate + NADP+ <=> L-Glutamyl 5-phosphate + NADPH + H+ (R03313, EC 1.2.1.41). Catalysed by delta-1-pyrroline-5-carboxylate synthetase: P5CS.
3. L-Glutamate 5-semialdehyde <=> (S)-1-Pyrroline-5-carboxylate. L-Glutamate 5-semialdehyde <=> (S)-1-Pyrroline-5-carboxylate + H2O (R03314). Non-enzymatic.
4. (S)-1-Pyrroline-5-carboxylate <=> L-Proline. Reaction R01251 (P5cr, 126871377, 126871379), as in step 3 of reaction sequence 1.

[Reaction sequence 3]
1. L-Arginine => L-Ornithine. L-Arginine + H2O <=> L-Ornithine + Urea (R00551, EC 3.5.3.1). Catalysed by arginase: arg (126866530).
2. L-Ornithine => Putrescine. L-Ornithine <=> Putrescine + CO2 (R00670, EC 4.1.1.17). Catalysed by ornithine decarboxylase: 126878276, 126878279.

[Reaction sequence 4 (genes listed for only part of it)]
1. L-Arginine => Agmatine. Reaction R00566. No gene is listed for this step.
2. Agmatine => Putrescine. Reaction R01157. No gene is listed for this step.
3. New starting compound: S-Adenosyl-L-methionine => S-Adenosylmethioninamine. S-Adenosyl-L-methionine + H+ <=> S-Adenosylmethioninamine + CO2 (R00178, EC 4.1.1.50). Catalysed by S-adenosylmethionine decarboxylase: SamDC (126866966).
4. S-Adenosylmethioninamine + Putrescine => Spermidine. S-Adenosylmethioninamine + Putrescine <=> 5'-Methylthioadenosine + Spermidine (R01920, EC 2.5.1.16). Catalysed by spermidine synthase: SpdS (126872304).

[Reaction sequence 5 (genes listed for only part of it)]
1. Putrescine => N-Acetylputrescine. Reaction R01156. No gene is listed for this step.
2. N-Acetylputrescine => N4-Acetylaminobutanal. N-Acetylputrescine + H2O + Oxygen <=> N4-Acetylaminobutanal + Ammonia + Hydrogen peroxide (R04025, EC 1.4.3.4). Catalysed by monoamine oxidase: 126871297.
3. N4-Acetylaminobutanal => 4-Acetamidobutanoate. N4-Acetylaminobutanal + NAD+ + H2O <=> 4-Acetamidobutanoate + NADH + H+ (R05050, EC 1.2.1.3). Catalysed by aldehyde dehydrogenase (NAD+): Aldh (126873845), 126875476; aldehyde dehydrogenase family 7 member A1: Aldh7A1 (126865816).
4. 4-Acetamidobutanoate => 4-Aminobutanoate. Reaction R01987. No gene is listed for this step.

[Further reactions]
* L-Glutamate 5-semialdehyde => L-Glutamate. L-Glutamate 5-semialdehyde + NADP+ + H2O <=> L-Glutamate + NADPH + H+ (R13148, EC 1.2.1.88). Catalysed by 1-pyrroline-5-carboxylate dehydrogenase: P5CDh1 (126863744).
* L-Arginine => L-Arginine phosphate. ATP + L-Arginine <=> ADP + L-Arginine phosphate (R00554, EC 2.7.3.3). Catalysed by arginine kinase: Argk1 (126870082), 126878201.
* L-Arginine => N(omega)-Hydroxyarginine. L-Arginine + Oxygen + NADPH + H+ <=> N(omega)-Hydroxyarginine + NADP+ + H2O (R00558, EC 1.14.13.39). Catalysed by nitric-oxide synthase, brain: Nos (126864443).
* N(omega)-Hydroxyarginine => Nitric oxide. NADPH + 2 N(omega)-Hydroxyarginine + 2 Oxygen + H+ <=> NADP+ + 2 Nitric oxide + 2 L-Citrulline + 2 H2O (R00111, EC 1.14.13.39). Catalysed by nitric-oxide synthase, brain: Nos.
* 4-Aminobutanoate => Homocarnosine. Homocarnosine + H2O <=> 4-Aminobutanoate + L-Histidine (R01992, EC 3.4.13.18). Catalysed by cytosolic nonspecific dipeptidase: Cndp2 (126872138).
* 4-Aminobutyraldehyde => 4-Aminobutanoate. 4-Aminobutyraldehyde + NADP+ + H2O <=> 4-Aminobutanoate + NADPH + H+ (R01986, EC 1.2.1.3). Catalysed by aldehyde dehydrogenase (NAD+): Aldh, 126875476; aldehyde dehydrogenase family 7 member A1: Aldh7A1.
* 4-Aminobutyraldehyde => 4-Aminobutanoate. 4-Aminobutyraldehyde + NAD+ + H2O <=> 4-Aminobutanoate + NADH + H+ (R02549, EC 1.2.1.3). Catalysed by aldehyde dehydrogenase (NAD+): Aldh, 126875476; aldehyde dehydrogenase family 7 member A1: Aldh7A1.
* S-Adenosylmethioninamine + Spermidine => Spermine. S-Adenosylmethioninamine + Spermidine <=> 5'-Methylthioadenosine + Spermine (R02869, EC 2.5.1.22). Catalysed by spermine synthase: Sms (126869744).
* Spermine => Spermidine. Spermine + Oxygen + H2O <=> Spermidine + 3-Aminopropanal + Hydrogen peroxide (R09076, EC 1.5.3.16). Catalysed by spermine oxidase: 126869966, 126871298.
* L-Glutamate 5-semialdehyde => L-Glutamate. L-Glutamate 5-semialdehyde + NAD+ + H2O <=> L-Glutamate + NADH + H+ (R00245, EC 1.2.1.88). Catalysed by 1-pyrroline-5-carboxylate dehydrogenase: P5CDh1.
* (S)-1-Pyrroline-5-carboxylate => L-Glutamate. (S)-1-Pyrroline-5-carboxylate + NAD+ + 2 H2O <=> L-Glutamate + NADH + H+ (R00707, EC 1.2.1.88). Catalysed by 1-pyrroline-5-carboxylate dehydrogenase: P5CDh1.
* L-Proline => Hydroxyproline. L-Proline + 2-Oxoglutarate + Oxygen <=> Hydroxyproline + Succinate + CO2 (R01252, EC 1.14.11.2). Catalysed by prolyl 4-hydroxylase: PH4alphaEFB (126871347).
* L-1-Pyrroline-3-hydroxy-5-carboxylate => Hydroxyproline. Hydroxyproline + NAD+ <=> L-1-Pyrroline-3-hydroxy-5-carboxylate + NADH + H+ (R03291, EC 1.5.1.2). Catalysed by pyrroline-5-carboxylate reductase: P5cr, 126871377, 126871379.
* L-1-Pyrroline-3-hydroxy-5-carboxylate => Hydroxyproline. Hydroxyproline + NADP+ <=> L-1-Pyrroline-3-hydroxy-5-carboxylate + NADPH + H+ (R03293, EC 1.5.1.2). Catalysed by pyrroline-5-carboxylate reductase: P5cr, 126871377, 126871379.
* L-4-Hydroxyglutamate semialdehyde => L-erythro-4-Hydroxyglutamate. L-erythro-4-Hydroxyglutamate + NADH + H+ <=> L-4-Hydroxyglutamate semialdehyde + NAD+ + H2O (R05051, EC 1.2.1.88). Catalysed by 1-pyrroline-5-carboxylate dehydrogenase: P5CDh1.
* L-erythro-4-Hydroxyglutamate => (4R)-4-Hydroxy-2-oxoglutarate. L-erythro-4-Hydroxyglutamate + 2-Oxoglutarate <=> (4R)-4-Hydroxy-2-oxoglutarate + L-Glutamate (R05052, EC 2.6.1.1). Catalysed by aspartate aminotransferase, cytoplasmic: Got1 (126870074); aspartate aminotransferase, mitochondrial: Got2 (126864486).
* L-1-Pyrroline-3-hydroxy-5-carboxylate => L-erythro-4-Hydroxyglutamate. L-1-Pyrroline-3-hydroxy-5-carboxylate + NAD+ + 2 H2O <=> L-erythro-4-Hydroxyglutamate + NADH + H+ (R04444, EC 1.2.1.88). Catalysed by 1-pyrroline-5-carboxylate dehydrogenase: P5CDh1.
* L-1-Pyrroline-3-hydroxy-5-carboxylate => L-erythro-4-Hydroxyglutamate. L-1-Pyrroline-3-hydroxy-5-carboxylate + NADP+ + 2 H2O <=> L-erythro-4-Hydroxyglutamate + NADPH + H+ (R04445, EC 1.2.1.88). Catalysed by 1-pyrroline-5-carboxylate dehydrogenase: P5CDh1.
* D-Proline => 1-Pyrroline-2-carboxylate. D-Proline + Oxygen <=> 1-Pyrroline-2-carboxylate + Hydrogen peroxide (R02894, EC 1.4.3.3). Catalysed by D-amino-acid oxidase: Daao2 (126868634).

Name of this pathway: Arginine and proline metabolism - Bombus huntii (Hunt bumble bee)
KEGG pathway bhun00330
Class: Metabolism > Amino acid metabolism

[Modules complete in this genome]
* Polyamine biosynthesis, arginine => ornithine => putrescine (M00134)
* Proline biosynthesis, glutamate => proline (M00015)
* Proline degradation, proline => glutamate (M00970)
* Proline metabolism (M00972)
